RNA processing > organelle machinery > RNA modification > C-to-U RNA editing > PPR-type RNA editing factor activities > RNA editing factor (REME1)
Zea mays, MapMan bin assignment (MapMan store resource 537)

Identifier: 16.6.2.2.4.23
Parent bin: RNA processing > organelle machinery > RNA modification > C-to-U RNA editing > PPR-type RNA editing factor activities

Genes assigned to this bin (1):
- LOC103642143 (Pentatricopeptide repeat-containing protein mitochondrial)
